Chromatin organisation > nucleosome remodeling > SWI/SNF chromatin remodeling complexes > core modules > component BSH
Cardamine hirsuta, MapMan bin assignment (PLAZA 5.0)

Identifier: 12.4.1.1.5
Parent bin: Chromatin organisation > nucleosome remodeling > SWI/SNF chromatin remodeling complexes > core modules

Genes assigned to this bin (1):
- CARHR092900
